AGORA2 Clostridium sporosphaeroides DSM 1294: Propanoate metabolism
Organism: Clostridium sporosphaeroides DSM 1294
11 reactions and 11 genes.

1. 2-Hydroxybutyrate:NAD+ Oxidoreductase (2HBO), EC 1.1.1.27
   2-Hydroxybutyrate + NAD+ <-> 2-Oxobutanoate + H+ + NADH  (cytosol)
   Genes: g.29574.CDS.324 or g.29574.CDS.2605

2. 2-Oxobutanoate formate lyase (OBTFL), EC 2.3.1.54
   2-Oxobutanoate + CoA -> Formate + Propanoyl-CoA  (cytosol)
   Genes: g.29574.CDS.2996 or g.29574.CDS.2642 or g.29574.CDS.1368

3. Lactoyl-CoA:propanoate CoA-transferase (LACCOAT), EC 2.8.3.1
   L-lactate + Propanoyl-CoA <-> Lactoyl-CoA + Propionate  (cytosol)

4. Lactoyl-CoA dehydratase (LACCOAD), EC 4.2.1.54
   Lactoyl-CoA -> H2O + acryloyl-CoA(4-)  (cytosol)

5. propanoyl-CoA:electron-transfer flavoprotein 2,3-oxidoreductase (PPCOA_FDX_OX), EC 1.3.8.7
   Reduced ferredoxin + acryloyl-CoA(4-) <-> Oxidized ferredoxin + Propanoyl-CoA  (cytosol)

6. Phosphate acetyltransferase (PTA2), EC 2.3.1.8
   phosphate + Propanoyl-CoA -> CoA + Propanoyl phosphate  (cytosol)
   Genes: g.29574.CDS.654 or g.29574.CDS.2125

7. Propionate kinase (PPAKr), EC 2.7.2.1
   ADP + Propanoyl phosphate <-> ATP + Propionate  (cytosol)
   Genes: g.29574.CDS.1081

8. S 2 Methyl 3 oxopropanoyl CoA pyruvate carboxyltransferase (PYRCT)
   (S)-methylmalonyl-CoA(5-) + Pyruvate <-> Oxaloacetate + Propanoyl-CoA  (cytosol)
   Genes: g.29574.CDS.1672

9. Malonyl CoA pyruvate carboxytransferase (MALCOAPYRCT)
   Malonyl-CoA + Pyruvate <-> Acetyl-CoA + Oxaloacetate  (cytosol)
   Genes: g.29574.CDS.1672

10. Acetoacetyl Coenzyme A:Acetate Coa-Transferase (AACOAT), EC 6.2.1.16
   Acetoacetate + ATP + CoA -> Acetoacetyl-CoA + AMP + Diphosphate  (cytosol)
   Genes: g.29574.CDS.2241 and unknown gene

11. 3-Oxopropanoate:NADP+ oxidoreductase (decarboxylating, CoA-acetylating) (MMSAD5)
   CoA + 3-oxopropanoate + NADP+ <-> H+ + Malonyl-CoA + NADPH  (cytosol)
   Genes: g.29574.CDS.2781

Genes: g.29574.CDS.324, g.29574.CDS.2605, g.29574.CDS.2241, g.29574.CDS.1672, g.29574.CDS.2781, g.29574.CDS.2996, g.29574.CDS.2642, g.29574.CDS.1368, g.29574.CDS.1081, g.29574.CDS.654, g.29574.CDS.2125